Proteasomal Pup-dependent pathway in Micromonospora viridifaciens

Class: Protein degradation. Proteins placed by automatic annotation (unreviewed entries).

Other members. Genes: pup (GA0074695_4589, A0A1C4YR39), prcA (GA0074695_4586, A0A1C4YRA4), prcB (GA0074695_4587, A0A1C4YRD9), pafA (GA0074695_4577, A0A1C4YS13)
